GPR35: predicted functional interactions
Reactome functional interaction network. Organism: Homo sapiens.

GPR35 has a predicted functional interaction (classifier score) with GPR146 (0.96), GPRC5C (0.94).